Lysine metabolism in Thalassobius maritimus DSM 28223
Subsystem of EMBL GEMs Thalassobius maritimus DSM 28223, a genome-scale metabolic model of Thalassobius maritimus DSM 28223. It holds 16 reactions and 9 genes.
The model file names no subsystems; reactions are grouped by the subsystem or pathway that their identifiers have in BiGG, VMH, KEGG or MetaCyc, so a group may be only a fragment of its pathway.

reaction | equation | compartment | EC | gene rule | PMID
Lysine oxygenase | L-Lysine + O2 → CO2 + H+ + H2O + 5-Aminopentanamide | cytosol | 1.13.12.2 | - | -
APENTAMAH | H2O + 5-Aminopentanamide → 5-Aminopentanoate + Ammonia | cytosol | 3.5.1.30 | WP_072793276.1 | -
5-aminopentanoate:2-oxoglutarate aminotransferase | 2-Oxoglutarate + 5-Aminopentanoate ⇌ L-Glutamate + 5-Oxopentanoate | cytosol | 2.6.1.48 | - | -
2 aminoadipate transaminase | L-Glutamate + 2 Oxoadipate ⇌ 2-Oxoglutarate + L 2 Aminoadipate | cytosol | 2.6.1.39 | - | -
Glutarate-semialdehyde:NAD+ oxidoreductase | H2O + NAD+ + 5-Oxopentanoate → 2 H+ + NADH + Glutarate | cytosol | 1.2.1.20 | WP_072792962.1 or WP_072793021.1 or WP_072793626.1 | -
Glutaryl-CoA synthetase | ATP + CoA + Glutarate → ADP + Phosphate + Glutaryl-CoA | cytosol | 6.2.1.6 | WP_072793182.1 | -
Glutaryl-CoA dehydrogenase (citosol) | FAD + H+ + Glutaryl-CoA → Crotonoyl-CoA + CO2 + FADH2 | cytosol | 1.3.99.7 | WP_072792324.1 | -
Lysine racemase | L-Lysine ⇌ D-Lysine | cytosol | 5.1.1.9 | - | -
D Lysinepyruvate aminotransferase | Pyruvate + D-Lysine ⇌ D-Alanine + 6-Amino-2-oxohexanoate | cytosol | - | - | -
PPD2CSPp spontaneous cyclization reaction | 6-Amino-2-oxohexanoate ⇌ H2O + Delta1-Piperideine-2-carboxylate | cytosol | - | - | -
L PipecolateNADP 2 oxidoreductase | H+ + NADPH + Delta1-Piperideine-2-carboxylate → NADP+ + L-Pipecolate | cytosol | 1.5.1.21 | - | -
L Pipecolateoxygen 1 6 oxidoreductase | O2 + L-Pipecolate → H+ + Hydrogen peroxide + 2,3,4,5-Tetrahydropyridine-2-carboxylate | cytosol | 1.5.3.7 | - | -
AAPSAS | H+ + H2O + 2,3,4,5-Tetrahydropyridine-2-carboxylate ⇌ L 2 Aminoadipate 6 semialdehyde | cytosol | 1.2.1.31, 1.4.1.18 | - | -
L-aminoadipate-semialdehyde dehydrogenase (NADH) | H2O + NAD+ + L 2 Aminoadipate 6 semialdehyde → 2 H+ + NADH + L 2 Aminoadipate | cytosol | 1.2.1.31 | WP_072793803.1 | -
2 Oxoadipatelipoamde 2 oxidoreductase decarboxylating and acceptor succinylating | H+ + 2 Oxoadipate + Lipoamide → CO2 + S-Glutaryldihydrolipoamide | cytosol | 1.2.4.2 | WP_072793179.1 | -
Glutaryl CoAdihydrolipoamide S succinyltransferase | CoA + S-Glutaryldihydrolipoamide → Dihydrolipoamide + Glutaryl-CoA | cytosol | 2.3.1.61 | WP_072793180.1 | -